# Multi-process regulation > TOR (Target Of Rapamycin) signalling > TOR kinase substrates

Organism: Lactuca sativa
Source: MapMan bin assignment (PLAZA 5.0)

Multi-process regulation > TOR (Target Of Rapamycin) signalling > TOR kinase substrates > TOR-dependent ribosomal protein S6 kinase (S6K) (5):
Lsat_1_v5_gn_9_39560, Lsat_1_v5_gn_4_74340, Lsat_1_v5_gn_4_31040, Lsat_1_v5_gn_5_152080, Lsat_1_v5_gn_8_11381

Multi-process regulation > TOR (Target Of Rapamycin) signalling > TOR kinase substrates > S6K-dependent protein translation regulator (MRF) (2):
- Lsat_1_v5_gn_5_13080
- Lsat_1_v5_gn_1_5900

Identifier: 27.10.2
Parent bin: Multi-process regulation > TOR (Target Of Rapamycin) signalling
Child terms with annotated genes: Multi-process regulation > TOR (Target Of Rapamycin) signalling > TOR kinase substrates > TOR-dependent ribosomal protein S6 kinase (S6K) (5); Multi-process regulation > TOR (Target Of Rapamycin) signalling > TOR kinase substrates > S6K-dependent protein translation regulator (MRF) (2)
